Phosphatidylglycerol biosynthesis in Sporolactobacillus nakayamae

Class: Phospholipid metabolism. Proteins placed by automatic annotation (unreviewed entries).

Sub-pathway: phosphatidylglycerol from CDP-diacylglycerol
Step 1 of 2: CDP-diacylglycerol--glycerol-3-phosphate 1-phosphatidyltransferase (EC 2.7.8.5). Genes: SAMN02982927_00366 (A0A1I2NFM9)
  a CDP-1,2-diacyl-sn-glycerol + sn-glycerol 3-phosphate = a 1,2-diacyl-sn-glycero-3-phospho-(1'-sn-glycero-3'-phosphate) + CMP + H(+) [RHEA:12593]
